Oxidative phosphorylation - Bacillus freudenreichii
KEGG pathway bfd00190
Organism: Bacillus freudenreichii (Prokaryotes > Bacteria > Bacilli > Bacillus)
Genes are placed on KEGG's reference pathway by orthology. The organism may not use every step.
Class: Metabolism > Energy metabolism

[Reactions]
  Succinate + Quinone => Fumarate + Hydroquinone. Quinone + Succinate <=> Hydroquinone + Fumarate (R02164, EC 1.3.5.1). Catalysed by succinate dehydrogenase flavoprotein subunit: frdA (NCTC4823_01431); succinate dehydrogenase iron-sulfur subunit: frdB (NCTC4823_01432); succinate dehydrogenase cytochrome b subunit: sdhC (NCTC4823_01430).

[Other genes on the map]
  NCTC4823_01094: NADH dehydrogenase [K03885; EC 1.6.5.9]
  qcrA (NCTC4823_02039): Rieske (2Fe-2S) domain-containing protein [K03886; EC 7.1.1.8]
  qcrB (NCTC4823_02040): menaquinol:cytochrome c oxidoreductase cytochrome b subunit [K03887; EC 7.1.1.8]
  qcrC (NCTC4823_02041): menaquinol-cytochrome c reductase cytochrome b/c subunit [K03888; EC 7.1.1.8]
  ctaB2_1 (NCTC4823_02615): protoheme IX farnesyltransferase [K02257; EC 2.5.1.141]
  ctaB2_2 (NCTC4823_03207): protoheme IX farnesyltransferase [K02257; EC 2.5.1.141]
  ctaF (NCTC4823_02611): cytochrome caa3 oxidase subunit IV [K02277; EC 7.1.1.9]
  ctaE (NCTC4823_02612): Cytochrome-c oxidase [K02276; EC 7.1.1.9]
  cbaA (NCTC4823_00230): cytochrome c oxidase subunit I [K02274; EC 7.1.1.9]
  ctaD_1 (NCTC4823_02613): cytochrome-c oxidase subunit I [K02274; EC 7.1.1.9]
  ctaD_2 (NCTC4823_03889): cytochrome-c oxidase subunit I [K02274; EC 7.1.1.9]
  cbaB (NCTC4823_00231): cytochrome c oxidase subunit II [K02275; EC 7.1.1.9]
  ctaC (NCTC4823_02614): cytochrome caa3 oxidase subunit II [K02275; EC 7.1.1.9]
  ctaA (NCTC4823_02616): cytochrome oxidase assembly [K02259; EC 1.17.99.9]
  qoxD (NCTC4823_01675): cytochrome aa3 quinol oxidase subunit IV [K02829; EC 7.1.1.5]
  qoxC (NCTC4823_01676): cytochrome aa3 quinol oxidase subunit III [K02828; EC 7.1.1.5]
  qoxB (NCTC4823_01677): quinol oxidase subunit I [K02827; EC 7.1.1.5]
  qoxA (NCTC4823_01678): cytochrome aa3 quinol oxidase subunit II [K02826; EC 7.1.1.5]
  cydA1 (NCTC4823_01596): cytochrome d ubiquinol oxidase, subunit I [K00425; EC 7.1.1.7]
  cydA (NCTC4823_02256): cytochrome bd ubiquinol oxidase subunit I [K00425; EC 7.1.1.7]
  cydB (NCTC4823_01597): cytochrome d ubiquinol oxidase subunit II [K00426; EC 7.1.1.7]
  NCTC4823_02257: cytochrome d ubiquinol oxidase subunit II [K00426; EC 7.1.1.7]
  atpA (NCTC4823_00457): ATP synthase F1 subunit alpha [K02111; EC 7.1.2.2, 7.2.2.1]
  atpD (NCTC4823_00459): ATP synthase subunit beta, component F1 [K02112; EC 7.1.2.2, 7.2.2.1]
  atpG (NCTC4823_00458): ATP synthase F1 subunit gamma [K02115]
  atpH (NCTC4823_00456): ATP synthase F1 subunit delta [K02113]
  atpC (NCTC4823_00460): ATP synthase F1 subunit epsilon [K02114]
  atpB (NCTC4823_00453): ATP synthase F0 subunit [K02108]
  atpF (NCTC4823_00455): ATP synthase F0 subunit [K02109]
  atpE (NCTC4823_00454): ATP synthase F0 subunit [K02110]

[Modules complete in this genome]
  Cytochrome bc1 complex respiratory unit (M00151)
  Cytochrome c oxidase, prokaryotes (M00155)
  Cytochrome aa3-600 menaquinol oxidase (M00416)
  F-type ATPase, prokaryotes and chloroplasts (M00157)
